A KEGG organism pathway
Organism: Candidatus Steffania adelgidicola (Prokaryotes > Bacteria > other Gammaproteobacteria > Steffania)
Derived from the reference map by orthology, which does not show that the pathway is active here.
Only part of this genome's gene assignments is listed here.

Reactions:
L-Leucine <=> 4-Methyl-2-oxopentanoate. L-Leucine + 2-Oxoglutarate <=> 4-Methyl-2-oxopentanoate + L-Glutamate (R01090, EC 2.6.1.42). Catalysed by branched-chain amino acid aminotransferase: ilvE (GFK82_00663).
Enzyme N6-(dihydrolipoyl)lysine => Enzyme N6-(lipoyl)lysine. Enzyme N6-(dihydrolipoyl)lysine + NAD+ <=> Enzyme N6-(lipoyl)lysine + NADH + H+ (R07618, EC 1.8.1.4). Catalysed by dihydrolipoyl dehydrogenase: lpdA (GFK82_00717).
L-Valine <=> 3-Methyl-2-oxobutanoic acid. L-Valine + 2-Oxoglutarate <=> 3-Methyl-2-oxobutanoic acid + L-Glutamate (R01214, EC 2.6.1.42). Catalysed by branched-chain amino acid aminotransferase: ilvE.
L-Isoleucine <=> (S)-3-Methyl-2-oxopentanoic acid. L-Isoleucine + 2-Oxoglutarate <=> (S)-3-Methyl-2-oxopentanoic acid + L-Glutamate (R02199, EC 2.6.1.42). Catalysed by branched-chain amino acid aminotransferase: ilvE.

This pathway is Valine, leucine and isoleucine degradation - Candidatus Steffania adelgidicola.
KEGG pathway sade00280
Class: Metabolism > Amino acid metabolism
